Organism: Solanum lycopersicum
Source: MapMan bin assignment (MapMan store resource 539)

Genes assigned to this bin (72):
- DDTFR18 (ripening regulated protein DDTFR18)
- LOC101243781 (protein DETOXIFICATION 27-like)
- LOC101243940 (protein DETOXIFICATION 33-like)
- LOC101244327 (protein DETOXIFICATION 29)
- LOC101245013 (protein DETOXIFICATION 48)
- LOC101245058 (protein DETOXIFICATION 29-like)
- LOC101248172 (protein DETOXIFICATION 40)
- LOC101250658 (protein DETOXIFICATION 42)
- LOC101251790 (protein DETOXIFICATION 29-like)
- LOC101252607 (protein DETOXIFICATION 21-like)
- LOC101253179 (protein DETOXIFICATION 16-like)
- LOC101253395 (protein DETOXIFICATION 40)
- LOC101253801 (protein DETOXIFICATION 16-like)
- LOC101254554 (protein DETOXIFICATION 40)
- LOC101254682 (protein DETOXIFICATION 14)
- LOC101254860 (protein DETOXIFICATION 40)
- LOC101255252 (protein DETOXIFICATION 40)
- LOC101256600 (protein DETOXIFICATION 56-like)
- LOC101257226 (protein DETOXIFICATION 24)
- LOC101257459 (protein DETOXIFICATION 16-like)
- LOC101258407 (protein DETOXIFICATION 55)
- LOC101259583 (protein DETOXIFICATION 18)
- LOC101261785 (protein DETOXIFICATION 35-like)
- LOC101261991 (protein DETOXIFICATION 14-like)
- LOC101262082 (protein DETOXIFICATION 35-like)
- LOC101262119 (protein DETOXIFICATION 35)
- LOC101262692 (protein DETOXIFICATION 35-like)
- LOC101262995 (protein DETOXIFICATION 35)
- LOC101263312 (protein DETOXIFICATION 12)
- LOC101264595 (protein DETOXIFICATION 49)
- LOC101265294 (protein DETOXIFICATION 1-like)
- LOC101265483 (protein DETOXIFICATION 18)
- LOC101265600 (protein DETOXIFICATION 14-like)
- LOC101265879 (protein DETOXIFICATION 14-like)
- LOC101265986 (protein DETOXIFICATION 27)
- LOC101266272 (protein DETOXIFICATION 18-like)
- LOC101266307 (protein DETOXIFICATION 30-like)
- LOC101266418 (protein DETOXIFICATION 29-like)
- LOC101266441 (protein DETOXIFICATION 42-like)
- LOC101266567 (protein DETOXIFICATION 18-like)
- LOC101266642 (protein DETOXIFICATION 49-like)
- LOC101266722 (protein DETOXIFICATION 29-like)
- LOC101268373 (protein DETOXIFICATION 16)
- LOC101268678 (protein DETOXIFICATION 48)
- LOC543899 (uncharacterized LOC543899)
- Solyc01g094830
- Solyc01g109320
- Solyc02g063260
- Solyc02g063270
- Solyc02g091090
- Solyc03g025220
- Solyc03g025240
- Solyc03g063730
- Solyc03g071490
- Solyc03g112260
- Solyc03g118960
- Solyc04g009790
- Solyc04g074860
- Solyc05g008500
- Solyc05g032740
- Solyc07g006730
- Solyc07g007480
- Solyc07g007490
- Solyc08g079730
- Solyc08g080310
- Solyc09g018070
- Solyc10g007073
- Solyc10g007077
- Solyc10g080340
- Solyc11g016970
- Solyc12g006360
- Solyc12g019330

MapMan bin: Solute transport > carrier-mediated transport > MOP superfamily > MATE family > metabolite transporter (DTX)
Identifier: 24.2.4.1.1
Parent bin: Solute transport > carrier-mediated transport > MOP superfamily > MATE family
